Tetrahydrofolate biosynthesis in Barnesiella viscericola DSM 18177

Class: Cofactor biosynthesis. Proteins placed by automatic annotation (unreviewed entries).

Sub-pathway: 2-amino-4-hydroxy-6-hydroxymethyl-7,8-dihydropteridine diphosphate from 7,8-dihydroneopterin triphosphate
Step 3 of 4: dihydroneopterin aldolase (EC 4.1.2.25). Genes: BARVI_09275 (W0EUY7)
  7,8-dihydroneopterin = 6-hydroxymethyl-7,8-dihydropterin + glycolaldehyde [RHEA:10540]

Sub-pathway: 5,6,7,8-tetrahydrofolate from 7,8-dihydrofolate
Step 1 of 1: dihydrofolate reductase (EC 1.5.1.3). Genes: BARVI_08550 (W0EUM9)
  (6S)-5,6,7,8-tetrahydrofolate + NADP(+) = 7,8-dihydrofolate + NADPH + H(+) [RHEA:15009]

Not placed at a step:
Other members. Genes: BARVI_07915 (W0ET55), BARVI_11575 (W0EUR8)
